A KEGG organism pathway
Organism: Lysobacter yananisis (Prokaryotes > Bacteria > other Gammaproteobacteria > Lysobacter)
Projected from a reference pathway through KEGG orthologs, so not all of it need apply to this organism.

[Reaction sequence 1]
1) 5-Phospho-alpha-D-ribose 1-diphosphate + L-Glutamine => 5-Phosphoribosylamine. 5-Phosphoribosylamine + Diphosphate + L-Glutamate <=> L-Glutamine + 5-Phospho-alpha-D-ribose 1-diphosphate + H2O (R01072, EC 2.4.2.14). Catalysed by amidophosphoribosyltransferase: purF (RDV84_25375).
2) 5-Phosphoribosylamine => 5'-Phosphoribosylglycinamide. ATP + 5-Phosphoribosylamine + Glycine <=> ADP + Orthophosphate + 5'-Phosphoribosylglycinamide (R04144, EC 6.3.4.13). Catalysed by phosphoribosylamine---glycine ligase: purD (RDV84_02775).
3) 5'-Phosphoribosylglycinamide => 5'-Phosphoribosyl-N-formylglycinamide. 10-Formyltetrahydrofolate + 5'-Phosphoribosylglycinamide <=> Tetrahydrofolate + 5'-Phosphoribosyl-N-formylglycinamide (R04325, EC 2.1.2.2). Catalysed by phosphoribosylglycinamide formyltransferase 1: purN (RDV84_00740). Alternatively: Formate + ATP + 5'-Phosphoribosylglycinamide <=> ADP + Orthophosphate + 5'-Phosphoribosyl-N-formylglycinamide (R06974, EC 6.3.1.21). Catalysed by phosphoribosylglycinamide formyltransferase 2: purT (RDV84_24270).
4) 5'-Phosphoribosyl-N-formylglycinamide => 2-(Formamido)-N1-(5'-phosphoribosyl)acetamidine. ATP + 5'-Phosphoribosyl-N-formylglycinamide + L-Glutamine + H2O <=> ADP + Orthophosphate + 2-(Formamido)-N1-(5'-phosphoribosyl)acetamidine + L-Glutamate (R04463, EC 6.3.5.3). Catalysed by phosphoribosylformylglycinamidine synthase: purL (RDV84_12055).
5) 2-(Formamido)-N1-(5'-phosphoribosyl)acetamidine => Aminoimidazole ribotide. ATP + 2-(Formamido)-N1-(5'-phosphoribosyl)acetamidine <=> ADP + Orthophosphate + Aminoimidazole ribotide (R04208, EC 6.3.3.1). Catalysed by phosphoribosylformylglycinamidine cyclo-ligase: purM (RDV84_00665).
6) Aminoimidazole ribotide => 5-Carboxyamino-1-(5-phospho-D-ribosyl)imidazole. ATP + Aminoimidazole ribotide + HCO3- <=> ADP + Orthophosphate + 5-Carboxyamino-1-(5-phospho-D-ribosyl)imidazole (R07404, EC 6.3.4.18). Catalysed by 5-(carboxyamino)imidazole ribonucleotide synthase: RDV84_14785.
7) 5-Carboxyamino-1-(5-phospho-D-ribosyl)imidazole <=> 1-(5-Phospho-D-ribosyl)-5-amino-4-imidazolecarboxylate (R07405, EC 5.4.99.18). Catalysed by 5-(carboxyamino)imidazole ribonucleotide mutase: purE (RDV84_14780).
8) 1-(5-Phospho-D-ribosyl)-5-amino-4-imidazolecarboxylate <=> 1-(5'-Phosphoribosyl)-5-amino-4-(N-succinocarboxamide)-imidazole. ATP + 1-(5-Phospho-D-ribosyl)-5-amino-4-imidazolecarboxylate + L-Aspartate <=> ADP + Orthophosphate + 1-(5'-Phosphoribosyl)-5-amino-4-(N-succinocarboxamide)-imidazole (R04591, EC 6.3.2.6). Catalysed by phosphoribosylaminoimidazole-succinocarboxamide synthase: RDV84_11595.
9) 1-(5'-Phosphoribosyl)-5-amino-4-(N-succinocarboxamide)-imidazole <=> 1-(5'-Phosphoribosyl)-5-amino-4-imidazolecarboxamide. 1-(5'-Phosphoribosyl)-5-amino-4-(N-succinocarboxamide)-imidazole <=> Fumarate + 1-(5'-Phosphoribosyl)-5-amino-4-imidazolecarboxamide (R04559, EC 4.3.2.2). Catalysed by adenylosuccinate lyase: purB (RDV84_18795).
10) 1-(5'-Phosphoribosyl)-5-amino-4-imidazolecarboxamide => 1-(5'-Phosphoribosyl)-5-formamido-4-imidazolecarboxamide. 10-Formyltetrahydrofolate + 1-(5'-Phosphoribosyl)-5-amino-4-imidazolecarboxamide <=> Tetrahydrofolate + 1-(5'-Phosphoribosyl)-5-formamido-4-imidazolecarboxamide (R04560, EC 2.1.2.3). Catalysed by phosphoribosylaminoimidazolecarboxamide formyltransferase / IMP cyclohydrolase: purH (RDV84_02760).
11) 1-(5'-Phosphoribosyl)-5-formamido-4-imidazolecarboxamide <=> IMP. IMP + H2O <=> 1-(5'-Phosphoribosyl)-5-formamido-4-imidazolecarboxamide (R01127, EC 3.5.4.10). Catalysed by phosphoribosylaminoimidazolecarboxamide formyltransferase / IMP cyclohydrolase: purH.

[Reaction sequence 2]
1) IMP => Xanthosine 5'-phosphate. IMP + NAD+ + H2O <=> Xanthosine 5'-phosphate + NADH + H+ (R01130, EC 1.1.1.205). Catalysed by IMP dehydrogenase: guaB (RDV84_17950).
2) Xanthosine 5'-phosphate => GMP. ATP + Xanthosine 5'-phosphate + Ammonia <=> AMP + Diphosphate + GMP (R01230, EC 6.3.5.2). Catalysed by GMP synthase (glutamine-hydrolysing): RDV84_05885, RDV84_16885, guaA (RDV84_17955). Alternatively: ATP + Xanthosine 5'-phosphate + L-Glutamine + H2O <=> AMP + Diphosphate + GMP + L-Glutamate (R01231, EC 6.3.5.2). Catalysed by GMP synthase (glutamine-hydrolysing): RDV84_05885, RDV84_16885, guaA.
3) GMP <=> GDP. ATP + GMP <=> ADP + GDP (R00332, EC 2.7.4.8). Catalysed by guanylate kinase: gmk (RDV84_02010).
4) GDP <=> GTP. ATP + GDP <=> ADP + GTP (R00330, EC 2.7.4.6). Catalysed by nucleoside-diphosphate kinase: ndk (RDV84_17870).

[Reaction sequence 3]
1) IMP => N6-(1,2-Dicarboxyethyl)-AMP. GTP + IMP + L-Aspartate <=> GDP + Orthophosphate + N6-(1,2-Dicarboxyethyl)-AMP (R01135, EC 6.3.4.4). Catalysed by adenylosuccinate synthase: RDV84_24605.
2) N6-(1,2-Dicarboxyethyl)-AMP => AMP. N6-(1,2-Dicarboxyethyl)-AMP <=> Fumarate + AMP (R01083, EC 4.3.2.2). Catalysed by adenylosuccinate lyase: purB.
3) AMP <=> ADP. ATP + AMP <=> 2 ADP (R00127, EC 2.7.4.3). Catalysed by adenylate kinase: RDV84_02270.
4) ADP <=> ATP. ATP + NDP <=> ADP + Nucleoside triphosphate (R00331, EC 2.7.4.6). Catalysed by nucleoside-diphosphate kinase: ndk.

[Reaction sequence 4]
1) ADP => dADP. dADP + Thioredoxin disulfide + H2O <=> Thioredoxin + ADP (R02017, EC 1.17.4.1). Catalysed by ribonucleoside-diphosphate reductase alpha chain: RDV84_01755, RDV84_10890; ribonucleoside-diphosphate reductase beta chain: RDV84_01765.
2) dADP <=> dATP. ATP + dADP <=> ADP + dATP (R01137, EC 2.7.4.6). Catalysed by nucleoside-diphosphate kinase: ndk.
3) New starting compound: GDP => dGDP. dGDP + Thioredoxin disulfide + H2O <=> GDP + Thioredoxin (R02019, EC 1.17.4.1). Catalysed by ribonucleoside-diphosphate reductase alpha chain: RDV84_01755, RDV84_10890; ribonucleoside-diphosphate reductase beta chain: RDV84_01765.
4) dGDP <=> dGTP. ATP + dGDP <=> ADP + dGTP (R01857, EC 2.7.4.6). Catalysed by nucleoside-diphosphate kinase: ndk.
5) New starting compound: CDP => dCDP. dCDP + Thioredoxin disulfide + H2O <=> Thioredoxin + CDP (R02024, EC 1.17.4.1). Catalysed by ribonucleoside-diphosphate reductase alpha chain: RDV84_01755, RDV84_10890; ribonucleoside-diphosphate reductase beta chain: RDV84_01765.
6) dCDP => dCTP. ATP + dCDP <=> ADP + dCTP (R02326, EC 2.7.4.6). Catalysed by nucleoside-diphosphate kinase: ndk.
7) New starting compound: UDP => dUDP. dUDP + Thioredoxin disulfide + H2O <=> Thioredoxin + UDP (R02018, EC 1.17.4.1). Catalysed by ribonucleoside-diphosphate reductase alpha chain: RDV84_01755, RDV84_10890; ribonucleoside-diphosphate reductase beta chain: RDV84_01765.
8) dUDP => dUTP. ATP + dUDP <=> ADP + dUTP (R02331, EC 2.7.4.6). Catalysed by nucleoside-diphosphate kinase: ndk.

[Reaction sequence 5 (genes listed for only part of it)]
1) AMP => IMP. Reaction R00181. No gene is listed for this step.
2) IMP => Inosine. IMP + H2O <=> Inosine + Orthophosphate (R01126, EC 3.1.3.5). Catalysed by 5'-nucleotidase: RDV84_09435, RDV84_18940; 5'/3'-nucleotidase: surE (RDV84_24710).
3) From the substrate of step 1: AMP => Adenosine. AMP + H2O <=> Adenosine + Orthophosphate (R00183, EC 3.1.3.5). Catalysed by 5'-nucleotidase: RDV84_09435, RDV84_18940; 5'/3'-nucleotidase: surE.
4) Adenosine => Inosine. Adenosine + H2O <=> Inosine + Ammonia (R01560, EC 3.5.4.4). Catalysed by adenosine deaminase: RDV84_06400; purine-nucleoside/S-methyl-5'-thioadenosine phosphorylase / adenosine deaminase: pgeF (RDV84_12465).
5) Inosine <=> Hypoxanthine. Inosine + Orthophosphate <=> Hypoxanthine + alpha-D-Ribose 1-phosphate (R01863, EC 2.4.2.1). Catalysed by purine-nucleoside/S-methyl-5'-thioadenosine phosphorylase / adenosine deaminase: pgeF.
6) Hypoxanthine => Xanthine. Reaction R01768 or R01769. No gene is listed for this step.
7) Xanthine => Urate. Reaction R02103 or R02107. No gene is listed for this step.

[Reaction sequence 6 (genes listed for only part of it)]
1) GMP => Guanosine. GMP + H2O <=> Guanosine + Orthophosphate (R01227, EC 3.1.3.5). Catalysed by 5'-nucleotidase: RDV84_09435, RDV84_18940; 5'/3'-nucleotidase: surE.
2) Guanosine <=> Guanine. Guanosine + Orthophosphate <=> Guanine + alpha-D-Ribose 1-phosphate (R02147, EC 2.4.2.1). Catalysed by purine-nucleoside/S-methyl-5'-thioadenosine phosphorylase / adenosine deaminase: pgeF.
3) Guanine => Xanthine. Guanine + H2O <=> Xanthine + Ammonia (R01676, EC 3.5.4.3). Catalysed by guanine deaminase: RDV84_22925.
4) Xanthine => Urate. Reaction R02103 or R02107. No gene is listed for this step.

[Further reactions]
  D-Ribose 5-phosphate => 5-Phospho-alpha-D-ribose 1-diphosphate. ATP + D-Ribose 5-phosphate <=> AMP + 5-Phospho-alpha-D-ribose 1-diphosphate (R01049, EC 2.7.6.1). Catalysed by ribose-phosphate pyrophosphokinase: RDV84_13875.
  1-(5'-Phosphoribosyl)-5-amino-4-imidazolecarboxamide <=> 5-Amino-4-imidazolecarboxyamide. 1-(5'-Phosphoribosyl)-5-amino-4-imidazolecarboxamide + Diphosphate <=> 5-Amino-4-imidazolecarboxyamide + 5-Phospho-alpha-D-ribose 1-diphosphate (R04378, EC 2.4.2.7). Catalysed by adenine phosphoribosyltransferase: RDV84_13515.
  AMP => Adenine. AMP + H2O <=> Adenine + D-Ribose 5-phosphate (R00182, EC 3.2.2.4). Catalysed by AMP nucleosidase: RDV84_09275; pyrimidine/purine-5'-nucleotide nucleosidase: ppnN (RDV84_14830).
  Hypoxanthine => IMP. IMP + Diphosphate <=> Hypoxanthine + 5-Phospho-alpha-D-ribose 1-diphosphate (R01132, EC 2.4.2.8). Catalysed by hypoxanthine phosphoribosyltransferase: RDV84_23515.
  dAMP <=> dADP. ATP + dAMP <=> ADP + dADP (R01547, EC 2.7.4.3). Catalysed by adenylate kinase: RDV84_02270.
  dAMP <=> Deoxyadenosine. dAMP + H2O <=> Deoxyadenosine + Orthophosphate (R02088, EC 3.1.3.5). Catalysed by 5'-nucleotidase: RDV84_09435, RDV84_18940; 5'/3'-nucleotidase: surE.
  Deoxyadenosine => Deoxyinosine. Deoxyadenosine + H2O <=> Deoxyinosine + Ammonia (R02556, EC 3.5.4.4). Catalysed by adenosine deaminase: RDV84_06400.
  AMP <=> Adenine. AMP + Diphosphate <=> Adenine + 5-Phospho-alpha-D-ribose 1-diphosphate (R00190, EC 2.4.2.7). Catalysed by adenine phosphoribosyltransferase: RDV84_13515.
  Adenosine <=> AMP. ATP + Adenosine <=> ADP + AMP (R00185, EC 2.7.1.20). Catalysed by adenosine kinase: RDV84_10585.
  Adenosine <=> Adenine. Adenosine + Orthophosphate <=> Adenine + alpha-D-Ribose 1-phosphate (R01561, EC 2.4.2.1). Catalysed by purine-nucleoside/S-methyl-5'-thioadenosine phosphorylase / adenosine deaminase: pgeF.
  Xanthine => Xanthosine 5'-phosphate. Xanthosine 5'-phosphate + Diphosphate <=> Xanthine + 5-Phospho-alpha-D-ribose 1-diphosphate (R02142, EC 2.4.2.8). Catalysed by hypoxanthine phosphoribosyltransferase: RDV84_23515.
  Xanthosine 5'-phosphate => Xanthosine. Xanthosine 5'-phosphate + H2O <=> Xanthosine + Orthophosphate (R02719, EC 3.1.3.5). Catalysed by 5'-nucleotidase: RDV84_09435, RDV84_18940; 5'/3'-nucleotidase: surE.
  ATP => AMP. ATP + H2O <=> AMP + Diphosphate (R00087, EC 3.6.1.9). Catalysed by nucleoside triphosphate diphosphatase: mazG (RDV84_13275).
  Guanine => GMP. GMP + Diphosphate <=> Guanine + 5-Phospho-alpha-D-ribose 1-diphosphate (R01229, EC 2.4.2.8). Catalysed by hypoxanthine phosphoribosyltransferase: RDV84_23515.
  dGTP => dGMP. dGTP + H2O <=> dGMP + Diphosphate (R01855, EC 3.6.1.-). Catalysed by XTP/dITP diphosphohydrolase: rdgB (RDV84_02030).
  dGMP <=> Deoxyguanosine. dGMP + H2O <=> Deoxyguanosine + Orthophosphate (R01968, EC 3.1.3.5). Catalysed by 5'-nucleotidase: RDV84_09435, RDV84_18940; 5'/3'-nucleotidase: surE.
  dGMP <=> dGDP. ATP + dGMP <=> ADP + dGDP (R02090, EC 2.7.4.8). Catalysed by guanylate kinase: gmk.
  N6-Succino-2-amino-2'-deoxyadenylate => dZMP. N6-Succino-2-amino-2'-deoxyadenylate <=> dZMP + Fumarate (R12851, EC 4.3.2.2). Catalysed by adenylosuccinate lyase: purB.
  dZMP => dZDP. dZMP + ATP <=> dZDP + ADP (R12852, EC 2.7.4.8). Catalysed by guanylate kinase: gmk.
  dZDP => dZTP. dZDP + ATP <=> dZTP + ADP (R12853, EC 2.7.4.6). Catalysed by nucleoside-diphosphate kinase: ndk.
  GTP => GMP. GTP + H2O <=> GMP + Diphosphate (R00426, EC 3.6.1.9). Catalysed by nucleoside triphosphate diphosphatase: mazG.
  GTP => Guanosine 3'-diphosphate 5'-triphosphate. ATP + GTP <=> AMP + Guanosine 3'-diphosphate 5'-triphosphate (R00429, EC 2.7.6.5). Catalysed by GTP pyrophosphokinase: RDV84_13130; GTP diphosphokinase / guanosine-3',5'-bis(diphosphate) 3'-diphosphatase: RDV84_02000, RDV84_11210.
  Guanosine 3'-diphosphate 5'-triphosphate <=> Guanosine 3',5'-bis(diphosphate). Guanosine 3'-diphosphate 5'-triphosphate + H2O <=> Guanosine 3',5'-bis(diphosphate) + Orthophosphate (R03409, EC 3.6.1.11, 3.6.1.40). Catalysed by exopolyphosphatase / guanosine-5'-triphosphate,3'-diphosphate pyrophosphatase: ppx (RDV84_24030).
  Guanosine 3',5'-bis(diphosphate) <=> GDP. Guanosine 3',5'-bis(diphosphate) + H2O <=> GDP + Diphosphate (R00336, EC 3.1.7.2). Catalysed by GTP diphosphokinase / guanosine-3',5'-bis(diphosphate) 3'-diphosphatase: RDV84_02000, RDV84_11210.
  IDP <=> ITP. ATP + IDP <=> ADP + ITP (R00722, EC 2.7.4.6). Catalysed by nucleoside-diphosphate kinase: ndk.
  ITP => IMP. ITP + H2O <=> IMP + Diphosphate (R00720, EC 3.6.1.66). Catalysed by XTP/dITP diphosphohydrolase: rdgB; nucleoside triphosphate diphosphatase: mazG.
  ADP-ribose => D-Ribose 5-phosphate. ADP-ribose + H2O <=> AMP + D-Ribose 5-phosphate (R01054, EC 3.6.1.13, 3.6.1.-). Catalysed by ADP-ribose diphosphatase: RDV84_13595.
  alpha-D-Ribose 1-phosphate <=> D-Ribose 5-phosphate (R01057, EC 5.4.2.2). Catalysed by phosphomannomutase / phosphoglucomutase: RDV84_05345.
  XTP => Xanthosine 5'-phosphate. XTP + H2O <=> Xanthosine 5'-phosphate + Diphosphate (R02720, EC 3.6.1.66). Catalysed by XTP/dITP diphosphohydrolase: rdgB.
  dIDP <=> dITP. ATP + dIDP <=> ADP + dITP (R03530, EC 2.7.4.6). Catalysed by nucleoside-diphosphate kinase: ndk.
  dITP => 2'-Deoxyinosine 5'-phosphate. dITP + H2O <=> 2'-Deoxyinosine 5'-phosphate + Diphosphate (R03531, EC 3.6.1.66). Catalysed by XTP/dITP diphosphohydrolase: rdgB.
  3'-AMP => Adenosine. 3'-AMP + H2O <=> Adenosine + Orthophosphate (R01562, EC 3.1.3.6). Catalysed by 5'/3'-nucleotidase: surE.
  Guanosine 3'-phosphate => Guanosine. Guanosine 3'-phosphate + H2O <=> Guanosine + Orthophosphate (R02148, EC 3.1.3.6). Catalysed by 5'/3'-nucleotidase: surE.
  Sulfate => Adenylyl sulfate. ATP + Sulfate <=> Diphosphate + Adenylyl sulfate (R00529, EC 2.7.7.4). Catalysed by bifunctional enzyme CysN/CysC: cysN (RDV84_00580); sulfate adenylyltransferase subunit 2: cysD (RDV84_00585).
  Adenylyl sulfate => 3'-Phosphoadenylyl sulfate. ATP + Adenylyl sulfate <=> ADP + 3'-Phosphoadenylyl sulfate (R00509, EC 2.7.1.25). Catalysed by bifunctional enzyme CysN/CysC: cysN.

[Other genes on the map]
  purB (RDV84_02105): adenylosuccinate lyase
  RDV84_02110: adenylosuccinate lyase family protein
  RDV84_23525: CYTH domain-containing protein

Name of this pathway: Purine metabolism - Lysobacter yananisis
KEGG pathway lya00230
Class: Metabolism > Nucleotide metabolism

[Modules complete in this genome]
  De novo purine biosynthesis, PRPP + glutamine => IMP (M00048)
  Adenine ribonucleotide biosynthesis, IMP => ADP,ATP (M00049)
  Guanine ribonucleotide biosynthesis, IMP => GDP,GTP (M00050)
  Deoxyribonucleotide biosynthesis, ADP/GDP/CDP/UDP => dATP/dGTP/dCTP/dUTP (M00053)
  PRPP biosynthesis, ribose-5P => PRPP (M00005)
